Organism: Pandoraea sputorum. Proteins placed by automatic annotation (unreviewed entries).

Sub-pathway: L-homocysteine from S-adenosyl-L-homocysteine
Step 1 of 1: adenosylhomocysteinase (EC 3.13.2.1). Genes: ahcY (SAMEA4530655_00262, A0A239S913)
  S-adenosyl-L-homocysteine + H2O = L-homocysteine + adenosine [RHEA:21708]

Pathway: L-homocysteine biosynthesis (amino-acid biosynthesis) in Pandoraea sputorum.
